A KEGG organism pathway
Organism: Streptomyces noursei ZPM (Prokaryotes > Bacteria > Actinomycetota > Streptomyces)
Derived from the reference map by orthology, which does not show that the pathway is active here.

## Genes
SAZ_10445: preprotein translocase subunit SecD [K03072]
SAZ_03245: preprotein translocase subunit SecD [K12257]
SAZ_10440: preprotein translocase subunit SecF [K03074]
SAZ_20350: preprotein translocase subunit SecE [K03073]
SAZ_13430: preprotein translocase subunit SecG [K03075]
secY (SAZ_20180): preprotein translocase subunit SecY [K03076]
SAZ_10450: hypothetical protein [K03210]
SAZ_17665: membrane protein [K03217]
SAZ_22450: preprotein translocase subunit YidC [K03217]
SAZ_18290: preprotein translocase subunit SecA [K03070; EC 7.4.2.8]
SAZ_30225: cell division protein FtsY [K03110]
SAZ_30255: signal recognition particle [K03106; EC 3.6.5.4]
SAZ_11080: preprotein translocase subunit TatA [K03116]
SAZ_24255: twin-arginine translocation protein TatA [K03116]
SAZ_36650: twin-arginine translocation protein TatA [K03116]
SAZ_38675: preprotein translocase subunit TatA [K03116]
SAZ_12660: translocase [K03117]
SAZ_28075: translocase [K03117]
SAZ_11075: membrane protein [K03118]
SAZ_36645: membrane protein [K03118]

This pathway is Bacterial secretion system - Streptomyces noursei ZPM.
KEGG pathway sall03070
Class: Environmental Information Processing > Membrane transport

Gram-negative bacteria secrete a wide range of proteins whose functions include biogenesis of organelles, such as pilli and flagella, nutrient acquisition, virulence, and efflux of drugs and other toxins. Six distinct secretion systems have been shown to mediate protein export through the inner and outer membranes of Gram-negative bacteria. These pathways are highly conserved throughout the Gram-negative bacterial species. In Gram-positive bacteria, secreted proteins are commonly translocated across the single membrane by the Sec pathway or the two-arginine (Tat) pathway.
